Pathway: Butanoate metabolism - Thalassobaculum sp. OXR-137
KEGG pathway thar00650
Organism: Thalassobaculum sp. OXR-137 (Prokaryotes > Bacteria > Alphaproteobacteria > Thalassobaculum)
Genes are placed on KEGG's reference pathway by orthology. The organism may not use every step.
Class: Metabolism > Carbohydrate metabolism

GABA (gamma-Aminobutyrate) shunt (module M00027, partly present):
Step 1: L-Glutamate => 4-Aminobutanoate. Reaction R00261. No gene is listed for this step.
Step 2: 4-Aminobutanoate <=> Succinate semialdehyde. 4-Aminobutanoate + Pyruvate <=> Succinate semialdehyde + L-Alanine (R10178, EC 2.6.1.96). Catalysed by 4-aminobutyrate---pyruvate transaminase: T8K17_11940.
Step 3: Succinate semialdehyde => Succinate. Succinate semialdehyde + NAD+ + H2O <=> Succinate + NADH + H+ (R00713, EC 1.2.1.16). Catalysed by succinate-semialdehyde dehydrogenase / glutarate-semialdehyde dehydrogenase: T8K17_22220. Alternatively: Succinate semialdehyde + NADP+ + H2O <=> Succinate + NADPH + H+ (R00714, EC 1.2.1.16, 1.2.1.79). Catalysed by succinate-semialdehyde dehydrogenase / glutarate-semialdehyde dehydrogenase: T8K17_22220.

Ketone body biosynthesis, acetyl-CoA => acetoacetate/3-hydroxybutyrate/acetone (module M00088, partly present):
Step 1: Acetyl-CoA <=> Acetoacetyl-CoA. 2 Acetyl-CoA <=> CoA + Acetoacetyl-CoA (R00238, EC 2.3.1.16, 2.3.1.9). Catalysed by acetyl-CoA C-acetyltransferase: T8K17_00765, T8K17_02290, T8K17_10010, T8K17_20015.
Step 2: Acetoacetyl-CoA + Acetyl-CoA => (S)-3-Hydroxy-3-methylglutaryl-CoA. Reaction R01978. No gene is listed for this step.
Step 3: (S)-3-Hydroxy-3-methylglutaryl-CoA => Acetoacetate + Acetyl-CoA. (S)-3-Hydroxy-3-methylglutaryl-CoA <=> Acetyl-CoA + Acetoacetate (R01360, EC 4.1.3.4). Catalysed by hydroxymethylglutaryl-CoA lyase: T8K17_01190, T8K17_07335.
Step 4: Acetoacetate <=> (R)-3-Hydroxybutanoate. (R)-3-Hydroxybutanoate + NAD+ <=> Acetoacetate + NADH + H+ (R01361, EC 1.1.1.30). Catalysed by 3-hydroxybutyrate dehydrogenase: T8K17_11545, T8K17_15430.
Step 5: From the product of step 3: Acetoacetate => Acetone. Reaction R01366. No gene is listed for this step.

Further reactions:
* Acetoacetate => Acetoacetyl-CoA. ATP + Acetoacetate + CoA <=> AMP + Diphosphate + Acetoacetyl-CoA (R01357, EC 6.2.1.16). Catalysed by acetoacetyl-CoA synthetase: T8K17_08185.
* Succinate <=> Fumarate. Quinone + Succinate <=> Hydroquinone + Fumarate (R02164, EC 1.3.5.1). Catalysed by succinate dehydrogenase flavoprotein subunit: sdhA (T8K17_04415); succinate dehydrogenase iron-sulfur subunit: T8K17_04410; succinate dehydrogenase cytochrome b subunit: sdhC (T8K17_04425); succinate dehydrogenase membrane anchor subunit: sdhD (T8K17_04420).
* (R)-Malate <=> Pyruvate. (R)-Malate + NAD+ <=> Pyruvate + CO2 + NADH + H+ (R00215, EC 1.1.1.83). Catalysed by tartrate dehydrogenase/decarboxylase / D-malate dehydrogenase: T8K17_02900, T8K17_10620.
* Pyruvate => (S)-2-Acetolactate. (S)-2-Acetolactate + CO2 <=> 2 Pyruvate (R00226, EC 2.2.1.6). Catalysed by acetolactate synthase I/II/III large subunit: T8K17_00045, T8K17_00585, T8K17_09605, T8K17_10600, T8K17_10880, T8K17_19365, T8K17_19650, T8K17_19785, T8K17_20065; acetolactate synthase I/III small subunit: ilvN (T8K17_00580).
* Diacetyl => (S)-Acetoin. Diacetyl + NADH + H+ <=> (S)-Acetoin + NAD+ (R09078, EC 1.1.1.304). Catalysed by meso-butanediol dehydrogenase / (S,S)-butanediol dehydrogenase / diacetyl reductase: T8K17_00135.
* (S)-Acetoin <=> (S,S)-Butane-2,3-diol. (S,S)-Butane-2,3-diol + NAD+ <=> (S)-Acetoin + NADH + H+ (R03707, EC 1.1.1.76). Catalysed by meso-butanediol dehydrogenase / (S,S)-butanediol dehydrogenase / diacetyl reductase: T8K17_00135.
* Crotonoyl-CoA <=> (S)-3-Hydroxybutanoyl-CoA. (S)-3-Hydroxybutanoyl-CoA <=> Crotonoyl-CoA + H2O (R03026, EC 4.2.1.150, 4.2.1.17). Catalysed by enoyl-CoA hydratase: T8K17_04230; short-chain-enoyl-CoA hydratase: T8K17_17435.
* (S)-3-Hydroxybutanoyl-CoA <=> Acetoacetyl-CoA. (S)-3-Hydroxybutanoyl-CoA + NAD+ <=> Acetoacetyl-CoA + NADH + H+ (R01975, EC 1.1.1.35). Catalysed by 3-hydroxyacyl-CoA dehydrogenase: T8K17_19610.
* (S)-3-Hydroxybutanoyl-CoA <=> Acetoacetyl-CoA. (S)-3-Hydroxybutanoyl-CoA + NADP+ <=> Acetoacetyl-CoA + NADPH + H+ (R01976, EC 1.1.1.157). Catalysed by 3-hydroxybutyryl-CoA dehydrogenase: T8K17_06175, T8K17_17445, T8K17_23665, T8K17_25035.
* (R)-3-Hydroxybutanoyl-CoA <=> Acetoacetyl-CoA. (R)-3-Hydroxybutanoyl-CoA + NADP+ <=> Acetoacetyl-CoA + NADPH + H+ (R01977, EC 1.1.1.36). Catalysed by acetoacetyl-CoA reductase: phbB (T8K17_02295).
* (R)-3-Hydroxybutanoyl-CoA <=> Crotonoyl-CoA. (R)-3-Hydroxybutanoyl-CoA <=> Crotonoyl-CoA + H2O (R03027, EC 4.2.1.55). Catalysed by 3-hydroxybutyryl-CoA dehydratase: T8K17_05810.
* (R)-3-Hydroxybutanoyl-CoA <=> Poly-beta-hydroxybutyrate. n (R)-3-Hydroxybutanoyl-CoA <=> Poly-beta-hydroxybutyrate + n CoA (R04254, EC 2.3.1.304). Catalysed by poly[(R)-3-hydroxyalkanoate] polymerase subunit PhaC: T8K17_02265, phaC (T8K17_16300).
* Poly-beta-hydroxybutyrate <=> (R)-3-((R)-3-Hydroxybutanoyloxy)butanoate. Poly-beta-hydroxybutyrate + H2O <=> Poly[(R)-3-hydroxybutanoate]x + (R)-3-((R)-3-Hydroxybutanoyloxy)butanoate (R05118, EC 3.1.1.75). Catalysed by poly(3-hydroxybutyrate) depolymerase: phaZ (T8K17_16760).
* 4-Hydroxybutanoic acid <=> Succinate semialdehyde. 4-Hydroxybutanoic acid + NAD+ <=> Succinate semialdehyde + NADH + H+ (R01644, EC 1.1.1.61). Catalysed by 4-hydroxybutyrate dehydrogenase / sulfolactaldehyde 3-reductase: T8K17_22495.
* Maleic acid <=> Fumarate (R01087, EC 5.2.1.1). Catalysed by maleate isomerase: T8K17_15400, T8K17_16990.
* 2-Hydroxyglutarate <=> 2-Hydroxyglutaryl-CoA. Acetyl-CoA + 2-Hydroxyglutarate <=> Acetate + 2-Hydroxyglutaryl-CoA (R04000, EC 2.8.3.12). Catalysed by glutaconate CoA-transferase, subunit A: T8K17_16680.
* meso-2,3-Butanediol <=> (R)-Acetoin. meso-2,3-Butanediol + NAD+ <=> (R)-Acetoin + NADH + H+ (R10505, EC 1.1.1.-). Catalysed by meso-butanediol dehydrogenase / (S,S)-butanediol dehydrogenase / diacetyl reductase: T8K17_00135.
